Organism: Imtechella halotolerans K1. Proteins placed by automatic annotation (unreviewed entries).

Member: tRNA-guanosine(34) preQ1 transglycosylase (EC 2.4.2.29). Genes: tgt (W5A_09164, I0WDC7)
  7-aminomethyl-7-carbaguanine + guanosine(34) in tRNA = 7-aminomethyl-7-carbaguanosine(34) in tRNA + guanine [RHEA:24104]
Member: S-adenosylmethionine:tRNA ribosyltransferase-isomerase (EC 2.4.99.17). Genes: queA (W5A_02800, I0WKK1)
  7-aminomethyl-7-carbaguanosine(34) in tRNA + S-adenosyl-L-methionine = epoxyqueuosine(34) in tRNA + adenine + L-methionine + 2 H(+) [RHEA:32155]
Member: epoxyqueuosine reductase (EC 1.17.99.6). Genes: queG (W5A_03824, I0WI25)
  epoxyqueuosine(34) in tRNA + AH2 = queuosine(34) in tRNA + A + H2O [RHEA:32159]

Pathway: tRNA-queuosine biosynthesis (trna modification) in Imtechella halotolerans K1.
